Organism: Skermanella aerolata. Proteins placed by automatic annotation (unreviewed entries).

Sub-pathway: CDP-diacylglycerol from sn-glycerol 3-phosphate
Step 3 of 3: phosphatidate cytidylyltransferase (EC 2.7.7.41). Genes: SAE02_09360 (A0A512DJY8)
  a 1,2-diacyl-sn-glycero-3-phosphate + CTP + H(+) = a CDP-1,2-diacyl-sn-glycerol + diphosphate [RHEA:16229]

Pathway: CDP-diacylglycerol biosynthesis (phospholipid metabolism) in Skermanella aerolata.
